Organism: Edaphosphingomonas haloaromaticamans. Proteins placed by automatic annotation (unreviewed entries).

Sub-pathway: adenosylcobalamin from cob(II)yrinate a,c-diamide
Step 2 of 7: corrinoid adenosyltransferase (EC 2.5.1.17). Genes: BHE75_04114 (A0A1S1HJT0)
  2 cob(II)yrinate a,c diamide + reduced [electron-transfer flavoprotein] + 2 ATP = 2 adenosylcob(III)yrinate a,c-diamide + 2 triphosphate + oxidized [electron-transfer flavoprotein] + 3 H(+) [RHEA:11528]
  2 cob(II)alamin + reduced [electron-transfer flavoprotein] + 2 ATP = 2 adenosylcob(III)alamin + 2 triphosphate + oxidized [electron-transfer flavoprotein] + 3 H(+) [RHEA:28671]
Step 2 of 7: corrinoid adenosyltransferase (EC 2.5.1.17). Genes: cobO (BHE75_01241, A0A1S1HAU4)
  2 cob(II)alamin + reduced [electron-transfer flavoprotein] + 2 ATP = 2 adenosylcob(III)alamin + 2 triphosphate + oxidized [electron-transfer flavoprotein] + 3 H(+) [RHEA:28671]
  2 cob(II)yrinate a,c diamide + reduced [electron-transfer flavoprotein] + 2 ATP = 2 adenosylcob(III)yrinate a,c-diamide + 2 triphosphate + oxidized [electron-transfer flavoprotein] + 3 H(+) [RHEA:11528]
Step 5 of 7: adenosylcobinamide-phosphate guanylyltransferase (EC 2.7.7.62); adenosylcobinamide kinase (EC 2.7.1.156). Genes: cobP (BHE75_00194, A0A1S1H813)
  adenosylcob(III)inamide phosphate + GTP + H(+) = adenosylcob(III)inamide-GDP + diphosphate [RHEA:22712]
  adenosylcob(III)inamide + GTP = adenosylcob(III)inamide phosphate + GDP + H(+) [RHEA:15765]
  adenosylcob(III)inamide + ATP = adenosylcob(III)inamide phosphate + ADP + H(+) [RHEA:15769]
Step 7 of 7: adenosylcobinamide-GDP ribazoletransferase (EC 2.7.8.26). Genes: cobS_1 (BHE75_02996, A0A1S1HHP6)
  alpha-ribazole + adenosylcob(III)inamide-GDP = adenosylcob(III)alamin + GMP + H(+) [RHEA:16049]
  alpha-ribazole 5'-phosphate + adenosylcob(III)inamide-GDP = adenosylcob(III)alamin 5'-phosphate + GMP + H(+) [RHEA:23560]

Not placed at a step:
Member: threonine-phosphate decarboxylase (EC 4.1.1.81). Genes: cobD (BHE75_00596, A0A1S1H9W4)
  O-phospho-L-threonine + H(+) = (R)-1-aminopropan-2-yl phosphate + CO2 [RHEA:11492]
Other members. Genes: cobQ (BHE75_00598, A0A1S1H923), cbiB (BHE75_00597, A0A1S1HBE1)

Pathway: adenosylcobalamin biosynthesis (cofactor biosynthesis) in Edaphosphingomonas haloaromaticamans.
